Phosphatidylinositol phosphate biosynthesis in Streptomyces rubellomurinus

Class: Phospholipid metabolism. Proteins placed by automatic annotation (unreviewed entries).

Member. Genes: VM95_25300 (A0A0F2TBT3)
  1,2-di-(9Z-octadecenoyl)-sn-glycero-3-cytidine-5'-diphosphate + 1D-myo-inositol 3-phosphate = 1,2-di-(9Z-octadecenoyl)-sn-glycero-3-phospho-(1D-myo-inositol-3-phosphate) + CMP + H(+) [RHEA:61216]
  a CDP-1,2-diacyl-sn-glycerol + 1D-myo-inositol 3-phosphate = a 1,2-diacyl-sn-glycero-3-phospho-(1D-myo-inositol-3-phosphate) + CMP + H(+) [RHEA:60504]
